# Protein homeostasis > ubiquitin-proteasome system > ubiquitin-fold protein conjugation > Cullin-based ubiquitylation complexes

Organism: Oryza sativa ssp. japonica
Source: MapMan bin assignment (PLAZA 5.0)

Protein homeostasis > ubiquitin-proteasome system > ubiquitin-fold protein conjugation > Cullin-based ubiquitylation complexes > SKP1-CUL1-FBX (SCF) E3 ubiquitin ligase complexes (72):
- OsFbox136
- LOC4336338 (F-box protein At1g47056)
- OsFbox156
- LOC4340510 (F-box protein FBW2)
- LOC4343802 (EID1-like F-box protein 2)
- LOC4350244 (F-box protein SKIP16)
- LOC107275430 (SKP1-like protein 1A)
- LOC4343597 (F-box protein At4g05010)
- LOC4337336 (F-box/kelch-repeat protein At5g15710)
- LOC4339164 (F-box protein At4g18380)
- LOC107277355 (SKP1-like protein 11)
- LOC4324993 (F-box protein SKP2A)
- LOC4333142 (F-box protein At5g39250)
- LOC4332677 (F-box protein At5g46170)
- LOC4326152 (RING-box protein 1a)
- LOC4344994 (F-box/kelch-repeat protein At1g51550)
- LOC4327552 (F-box protein At2g26850)
- LOC4327364 (F-box protein At4g18380)
- LOC4338850 (F-box protein SKP2A)
- LOC4348713 (SKP1-like protein 11)
- LOC4325736 (cullin-1)
- LOC136355971 (F-box protein FBW2-like)
- LOC4346586 (SKP1-like protein 5)
- LOC107276398 (SKP1-like protein 11)
- LOC4343963 (SKP1-like protein 11)
- LOC9270098 (SKP1-like protein 1)
- Os02g0169800
- LOC9268106 (EID1-like F-box protein 3)
- LOC4352473 (F-box/LRR-repeat protein 3)
- LOC4342027 (F-box protein SKIP31)
- LOC4345801 (F-box protein At1g10780)
- LOC4331327 (SKP1-like protein 21)
- Os02g0101600
- LOC4328423 (cullin-associated NEDD8-dissociated protein 1)
- LOC107275529 (SKP1-like protein 5)
- LOC4327169 (F-box/kelch-repeat protein At3g61590)
- LOC4343000 (SKP1-like protein 1)
- LOC4339280 (F-box protein At5g46170)
- LOC4346592 (SKP1-like protein 4)
- LOC4340241 (F-box protein At5g67140)
- LOC107275695 (SKP1-like protein 5)
- LOC4326912 (F-box protein At2g32560)
- LOC4343962 (SKP1-like protein 14)
- LOC4324608 (F-box protein At4g18380)
- LOC107275970 (SKP1-like protein 5)
- LOC4351279 (F-box/LRR-repeat protein 3)
- OsFbox079
- LOC4325735 (cullin-1-like)
- LOC4348048 (putative F-box protein At1g23770)
- LOC4333162 (EID1-like F-box protein 2)
- LOC4328935 (F-box/kelch-repeat protein At3g61590)
- LOC9266102 (F-box protein At5g52880)
- LOC136353595 (uncharacterized LOC136353595)
- LOC4347246 (F-box protein At1g10780)
- LOC107278737 (SKP1-like protein 4)
- LOC4327532 (EID1-like F-box protein 3)
- LOC112936659 (uncharacterized LOC112936659)
- LOC4330783 (F-box protein FBW2)
- LOC4344171 (F-box protein SKIP5)
- LOC4337940 (uncharacterized LOC4337940)
- LOC107277138 (protein ABERRANT PANICLE ORGANIZATION 1)
- LOC4328063 (F-box/kelch-repeat protein SKIP4)
- LOC4345419 (SKP1-like protein 5)
- LOC4352719 (F-box/LRR-repeat protein 17)
- LOC4350241 (F-box protein SKIP16)
- LOC4335872 (F-box protein 7)
- LOC4339908 (SKP1-like protein 5)
- LOC9270435 (SKP1-like protein 9)
- LOC4348714 (F-box protein At4g35930)
- LOC4331536 (F-box/LRR-repeat protein 10)
- LOC4325064 (F-box/LRR-repeat protein At1g67190)
- LOC4347721 (SKP1-like protein 20)

Protein homeostasis > ubiquitin-proteasome system > ubiquitin-fold protein conjugation > Cullin-based ubiquitylation complexes > CUL3-BTB E3 ubiquitin ligase complexes (26):
LOC4324017, LOC4324958, LOC4324985, LOC4328938, LOC4329720, LOC4330720, LOC4331993, LOC4331999, LOC4333431, LOC4334388, LOC4336193, LOC4337175, LOC4340329, LOC4341137, LOC4342170, LOC4342491, LOC4342863, LOC4344139, LOC4344432, LOC4344771, LOC4345923, LOC4347086, LOC4349583, LOC4351297, LOC4352652,
LOC9271000

Protein homeostasis > ubiquitin-proteasome system > ubiquitin-fold protein conjugation > Cullin-based ubiquitylation complexes > CUL4-DDB1 E3 ubiquitin ligase complexes (10):
DBB1 LOC4326296 LOC4330868 LOC4331878 LOC4332480 LOC4339663 LOC4343707 LOC4348832 LOC4349273 OsWD40-135

Identifier: 19.2.2.8
Parent bin: Protein homeostasis > ubiquitin-proteasome system > ubiquitin-fold protein conjugation
Child terms with annotated genes: Protein homeostasis > ubiquitin-proteasome system > ubiquitin-fold protein conjugation > Cullin-based ubiquitylation complexes > SKP1-CUL1-FBX (SCF) E3 ubiquitin ligase complexes (72); Protein homeostasis > ubiquitin-proteasome system > ubiquitin-fold protein conjugation > Cullin-based ubiquitylation complexes > CUL3-BTB E3 ubiquitin ligase complexes (26); Protein homeostasis > ubiquitin-proteasome system > ubiquitin-fold protein conjugation > Cullin-based ubiquitylation complexes > CUL4-DDB1 E3 ubiquitin ligase complexes (10)
